DTDP-L-rhamnose biosynthesis in Vreelandella salicampi

Class: Carbohydrate biosynthesis. Proteins placed by automatic annotation (unreviewed entries).

Member: dTDP-4-dehydrorhamnose 3,5-epimerase (EC 5.1.3.13). Genes: rfbC (HZS81_02930, A0A7Z0LIV4), rfbC (HZS81_05975, A0A7Z0LJU4)
  dTDP-4-dehydro-6-deoxy-alpha-D-glucose = dTDP-4-dehydro-beta-L-rhamnose [RHEA:16969]
Member: dTDP-4-dehydrorhamnose reductase (EC 1.1.1.133). Genes: rfbD (HZS81_05990, A0A7Z0LJW8)
  dTDP-beta-L-rhamnose + NADP(+) = dTDP-4-dehydro-beta-L-rhamnose + NADPH + H(+) [RHEA:21796]
